# Cell cycle organisation > mitosis and meiosis > chromatin condensation > condensin I complex > component CAP-G

Organism: Carpinus fangiana
Source: MapMan bin assignment (PLAZA 5.0)

Genes assigned to this bin (2):
- Cfa023924
- Cfa007794

Identifier: 13.3.1.2.2
Parent bin: Cell cycle organisation > mitosis and meiosis > chromatin condensation > condensin I complex
